PYCR2: predicted functional interactions
Reactome functional interaction network. Organism: Homo sapiens.

- PYCR2 has a predicted functional interaction (classifier score) with HSPA1A (0.89), HSPA1B (0.89), PYCR1 (0.95), PYCR3 (0.93).